Organism: Nitrobacter hamburgensis X14. Proteins placed by automatic annotation (unreviewed entries).

Sub-pathway: sirohydrochlorin from precorrin-2
Step 1 of 1: precorrin-2 dehydrogenase (EC 1.3.1.76). Genes: Nham_3562 (Q1QHK6)
  precorrin-2 + NAD(+) = sirohydrochlorin + NADH + 2 H(+) [RHEA:15613]

Pathway: siroheme biosynthesis (porphyrin-containing compound metabolism) in Nitrobacter hamburgensis X14.
